# Nucleotide excision repair - Paenibacillus hexagrammi
KEGG pathway phex03420
Organism: Paenibacillus hexagrammi (Prokaryotes > Bacteria > Bacilli > Paenibacillus)
The steps and any description are KEGG's general ones. This genome's genes are matched to them by orthology.
Only part of this genome's gene assignments is listed here.
Class: Genetic Information Processing > Replication and repair

[Genes]
ligA (L0M14_27000): (GenBank) NAD-dependent DNA ligase LigA [K01972; EC 6.5.1.2]
polA (L0M14_18180): (GenBank) DNA polymerase I [K02335; EC 2.7.7.7]
L0M14_12905: ATP-binding domain-containing protein [K03657; EC 5.6.2.4]
L0M14_24825: UvrD-helicase domain-containing protein [K03657; EC 5.6.2.4]
pcrA (L0M14_27005): (GenBank) DNA helicase PcrA [K03657; EC 5.6.2.4]
uvrA (L0M14_27120): excinuclease ABC subunit A [K03701]
uvrB (L0M14_27125): excinuclease ABC subunit B [K03702]
uvrC (L0M14_21455): excinuclease ABC subunit C [K03703]
mfd (L0M14_26810): (GenBank) transcription-repair coupling factor [K03723; EC 5.6.2.4]
L0M14_09170: DEAD\/DEAH box helicase [K10843; EC 5.6.2.4]
L0M14_28845: ATP-dependent DNA helicase [K10844; EC 5.6.2.3]
